A KEGG organism pathway
Organism: Mycobacterium vicinigordonae (Prokaryotes > Bacteria > Actinomycetota > Mycobacterium)
Genes are placed on KEGG's reference pathway by orthology. The organism may not use every step.

[Reaction sequence 1]
1) Pyruvate + Thiamin diphosphate => 2-(alpha-Hydroxyethyl)thiamine diphosphate. Pyruvate + Thiamin diphosphate <=> 2-(alpha-Hydroxyethyl)thiamine diphosphate + CO2 (R00014, EC 1.2.4.1). Catalysed by pyruvate dehydrogenase E1 component: aceE (H0P51_17340), H0P51_20600.
2) 2-(alpha-Hydroxyethyl)thiamine diphosphate + Enzyme N6-(lipoyl)lysine <=> [Dihydrolipoyllysine-residue acetyltransferase] S-acetyldihydrolipoyllysine + Thiamin diphosphate (R03270, EC 1.2.4.1). Catalysed by pyruvate dehydrogenase E1 component: aceE, H0P51_20600.
3) [Dihydrolipoyllysine-residue acetyltransferase] S-acetyldihydrolipoyllysine <=> Acetyl-CoA + Enzyme N6-(dihydrolipoyl)lysine. Acetyl-CoA + Enzyme N6-(dihydrolipoyl)lysine <=> CoA + [Dihydrolipoyllysine-residue acetyltransferase] S-acetyldihydrolipoyllysine (R02569, EC 2.3.1.12). Catalysed by pyruvate dehydrogenase E2 component (dihydrolipoyllysine-residue acetyltransferase): sucB (H0P51_17110).
- Alternative to steps 1-3: Pyruvate => Acetyl-CoA. Pyruvate + CoA + NAD+ <=> Acetyl-CoA + CO2 + NADH + H+ (R00209, EC 1.2.1.104). Catalysed by pyruvate dehydrogenase E1 component: aceE, H0P51_20600; dihydrolipoyl dehydrogenase: lpdA (H0P51_04020), lpdA (H0P51_10300); pyruvate dehydrogenase E2 component (dihydrolipoyllysine-residue acetyltransferase): sucB. Alternatively: 2 Reduced ferredoxin + Acetyl-CoA + CO2 + 2 H+ <=> 2 Oxidized ferredoxin + Pyruvate + CoA (R01196, EC 1.2.7.11). Catalysed by 2-oxoglutarate/2-oxoacid ferredoxin oxidoreductase subunit alpha: H0P51_19115; 2-oxoglutarate/2-oxoacid ferredoxin oxidoreductase subunit beta: H0P51_19110.
4) Enzyme N6-(dihydrolipoyl)lysine <=> Enzyme N6-(lipoyl)lysine. Enzyme N6-(dihydrolipoyl)lysine + NAD+ <=> Enzyme N6-(lipoyl)lysine + NADH + H+ (R07618, EC 1.8.1.4). Catalysed by dihydrolipoyl dehydrogenase: lpdA.

[Reaction sequence 2]
1) Acetyl-CoA <=> Acetyl phosphate. Acetyl-CoA + Orthophosphate <=> CoA + Acetyl phosphate (R00230, EC 2.3.1.8). Catalysed by phosphate acetyltransferase: pta (H0P51_03665).
2) Acetyl phosphate <=> Acetate. ATP + Acetate <=> ADP + Acetyl phosphate (R00315, EC 2.7.2.1). Catalysed by acetate kinase: H0P51_03670.

[Reaction sequence 3]
1) Phosphoenolpyruvate + CO2 => Oxaloacetate. Orthophosphate + Oxaloacetate <=> H2O + Phosphoenolpyruvate + CO2 (R00345, EC 4.1.1.31). Catalysed by phosphoenolpyruvate carboxylase: ppc (H0P51_12185).
2) Oxaloacetate <=> (S)-Malate. (S)-Malate + NAD+ <=> Oxaloacetate + NADH + H+ (R00342, EC 1.1.1.37). Catalysed by malate dehydrogenase: H0P51_21245.

[Further reactions]
- Pyruvate <=> Phosphoenolpyruvate. ATP + Pyruvate + Orthophosphate <=> AMP + Phosphoenolpyruvate + Diphosphate (R00206, EC 2.7.9.1). Catalysed by pyruvate, orthophosphate dikinase: H0P51_13670, H0P51_13810.
- Pyruvate <=> Phosphoenolpyruvate. ATP + Pyruvate + H2O <=> AMP + Phosphoenolpyruvate + Orthophosphate (R00199, EC 2.7.9.2). Catalysed by pyruvate, water dikinase: ppsA (H0P51_17745).
- Phosphoenolpyruvate => Pyruvate. ATP + Pyruvate <=> ADP + Phosphoenolpyruvate (R00200, EC 2.7.1.40). Catalysed by pyruvate kinase: pyk (H0P51_13065).
- Acetyl phosphate => Acetate. Acetyl phosphate + H2O <=> Acetate + Orthophosphate (R00317, EC 3.6.1.7). Catalysed by acylphosphatase: H0P51_09930.
- Acetate <=> Acetyl adenylate. ATP + Acetate <=> Diphosphate + Acetyl adenylate (R00316, EC 6.2.1.1). Catalysed by acetyl-CoA synthetase: acs (H0P51_26315).
- Acetyl adenylate <=> Acetyl-CoA. Acetyl adenylate + CoA <=> AMP + Acetyl-CoA (R00236, EC 6.2.1.1). Catalysed by acetyl-CoA synthetase: acs.
- Acetyl-CoA => Acetoacetyl-CoA. 2 Acetyl-CoA <=> CoA + Acetoacetyl-CoA (R00238, EC 2.3.1.16, 2.3.1.9). Catalysed by acetyl-CoA C-acetyltransferase: H0P51_02865, H0P51_04705, H0P51_07215, H0P51_09560, H0P51_13600, H0P51_14855, H0P51_20030, H0P51_20180, H0P51_20315, H0P51_22390, H0P51_23365, H0P51_23665, H0P51_23965, H0P51_25525, H0P51_28040.
- Acetyl-CoA => (S)-Malate. (S)-Malate + CoA <=> Acetyl-CoA + H2O + Glyoxylate (R00472, EC 2.3.3.9). Catalysed by malate synthase: H0P51_14735.
- (S)-Malate <=> Pyruvate. (S)-Malate + NAD+ <=> Pyruvate + CO2 + NADH + H+ (R00214, EC 1.1.1.38). Catalysed by malate dehydrogenase (oxaloacetate-decarboxylating): H0P51_18275, H0P51_21015.
- Pyruvate => Oxaloacetate. ATP + Pyruvate + HCO3- <=> ADP + Orthophosphate + Oxaloacetate (R00344, EC 6.4.1.1). Catalysed by pyruvate carboxylase: H0P51_09855, H0P51_22080.
- Pyruvate => Acetate. Pyruvate + Ubiquinone + H2O <=> Acetate + Ubiquinol + CO2 (R03145, EC 1.2.5.1). Catalysed by pyruvate dehydrogenase (quinone): H0P51_03585, H0P51_16115.
- Acetyl-CoA => Malonyl-CoA. ATP + Acetyl-CoA + HCO3- <=> ADP + Orthophosphate + Malonyl-CoA (R00742, EC 6.4.1.2). Catalysed by acetyl-CoA carboxylase biotin carboxyl carrier protein: H0P51_06650; acetyl-CoA/propionyl-CoA/long-chain acyl-CoA carboxylase, biotin carboxylase, biotin carboxyl carrier protein: H0P51_06180; acetyl-CoA/propionyl-CoA carboxylase carboxyl transferase subunit: H0P51_17370.
- Acetyl-CoA => alpha-Isopropylmalate. alpha-Isopropylmalate + CoA <=> Acetyl-CoA + 3-Methyl-2-oxobutanoic acid + H2O (R01213, EC 2.3.3.13). Catalysed by 2-isopropylmalate synthase: leuA (H0P51_26720).
- Phosphoenolpyruvate => Pyruvate. Nucleoside triphosphate + Pyruvate <=> NDP + Phosphoenolpyruvate (R02320, EC 2.7.1.40). Catalysed by pyruvate kinase: pyk.
- Oxaloacetate <=> Phosphoenolpyruvate. GTP + Oxaloacetate <=> GDP + Phosphoenolpyruvate + CO2 (R00431, EC 4.1.1.32). Catalysed by phosphoenolpyruvate carboxykinase (GTP): H0P51_02595.
- Oxaloacetate <=> Phosphoenolpyruvate. ITP + Oxaloacetate <=> IDP + Phosphoenolpyruvate + CO2 (R00726, EC 4.1.1.32). Catalysed by phosphoenolpyruvate carboxykinase (GTP): H0P51_02595.
- (S)-Malate <=> Fumarate. (S)-Malate <=> Fumarate + H2O (R01082, EC 4.2.1.2). Catalysed by fumarate hydratase, class II: H0P51_22270.
- (S)-Malate <=> Oxaloacetate. (S)-Malate + FAD <=> Oxaloacetate + FADH2 (R01257, EC 1.1.5.4). Catalysed by malate dehydrogenase (quinone): mqo (H0P51_10495).
- (S)-Lactate => Acetate. (S)-Lactate + Oxygen <=> Acetate + CO2 + H2O (R00319, EC 1.13.12.4). Catalysed by lactate 2-monooxygenase: H0P51_10095.
- Ethanol <=> Acetaldehyde. Ethanol + NADP+ <=> Acetaldehyde + NADPH + H+ (R00746, EC 1.1.1.2). Catalysed by alcohol dehydrogenase (NADP+): H0P51_09010.
- Acetaldehyde <=> Acetyl-CoA. Acetaldehyde + CoA + NAD+ <=> Acetyl-CoA + NADH + H+ (R00228, EC 1.2.1.10). Catalysed by acetaldehyde dehydrogenase: H0P51_01130, H0P51_02520, H0P51_25605.
- Acetaldehyde <=> Acetate. Acetaldehyde + NAD+ + H2O <=> Acetate + NADH + H+ (R00710, EC 1.2.1.3). Catalysed by aldehyde dehydrogenase (NAD+): H0P51_01890, H0P51_02700, H0P51_07370, H0P51_09600, H0P51_13710, H0P51_14010, H0P51_19600, H0P51_21470, H0P51_21975, H0P51_23240, H0P51_25135.
- Acetaldehyde <=> Acetate. Acetaldehyde + NADP+ + H2O <=> Acetate + NADPH + H+ (R00711, EC 1.2.1.-). Catalysed by aldehyde dehydrogenase: H0P51_04000, H0P51_14130.
- Ethanol <=> Acetaldehyde. Ethanol + NAD+ <=> Acetaldehyde + NADH + H+ (R00754, EC 1.1.1.1). Catalysed by S-(hydroxymethyl)glutathione dehydrogenase / alcohol dehydrogenase: H0P51_15980, H0P51_25170; alcohol dehydrogenase, propanol-preferring: adhP (H0P51_14125), H0P51_14815, H0P51_22705.
- (R)-S-Lactoylglutathione => (R)-Lactate. (R)-S-Lactoylglutathione + H2O <=> Glutathione + (R)-Lactate (R01736, EC 3.1.2.6). Catalysed by hydroxyacylglutathione hydrolase: H0P51_11635.
- (R)-S-Lactoylglutathione <=> Methylglyoxal. (R)-S-Lactoylglutathione <=> Glutathione + Methylglyoxal (R02530, EC 4.4.1.5). Catalysed by lactoylglutathione lyase: H0P51_17540.

[Other genes on the map]
- H0P51_14895: alpha-hydroxy-acid oxidizing protein K29125

Name of this pathway: Pyruvate metabolism - Mycobacterium vicinigordonae
KEGG pathway mgor00620
Class: Metabolism > Carbohydrate metabolism

[Modules complete in this genome]
- Phosphate acetyltransferase-acetate kinase pathway, acetyl-CoA => acetate (M00579)
- CAM (Crassulacean acid metabolism), dark (M00168)
- Pyruvate oxidation, pyruvate => acetyl-CoA (M00307)
